phaeogem Aureococcus anophagefferens: L-isoleucine degradation I
Organism: Aureococcus anophagefferens
4 reactions and 12 genes.

reaction | equation | compartment | EC | gene rule | PMID
1.1.1.178-RXN: (2S,3S)-3-hydroxy-2-methylbutanoyl-CoA:NAD+ oxidoreductase | NAD+ + (2S,3S)-3-hydroxy-2-methylbutanoyl-CoA ⇌ NADH + 2-methylacetoacetyl-CoA + H+ | cytosol | - | EGB02536 | -
METHYLACETOACETYLCOATHIOL-RXN: Propanoyl-CoA:acetyl-CoA C-acyltransferase | 2-methylacetoacetyl-CoA + CoA ⇌ propanoyl-CoA + acetyl-CoA | cytosol | - | (EGB08693) or (EGB12550) or (EGB09779) or (EGB10089) | -
2-METHYLACYL-COA-DEHYDROGENASE-RXN: 2-methylacyl-CoA dehydrogenase | an oxidized electron-transfer flavoprotein + H+ + (2S)-2-methylbutanoyl-CoA ⇌ (E)-2-methylcrotonoyl-CoA + a reduced electron-transfer flavoprotein | cytosol | - | (EGB10607 and EGB03886) or (EGB12576) | -
BRANCHED-CHAINAMINOTRANSFERILEU-RXN: L-Isoleucine:2-oxoglutarate aminotransferase | L-isoleucine + 2-oxoglutarate ⇌ L-glutamate + (3S)-3-methyl-2-oxopentanoate | cytosol | - | (EGB07301 and EGB04794) or (EGB11231) or (EGB06771) | -